Glycerophospholipid metabolism in Methanocaldococcus infernus ME

Class: Membrane lipid metabolism. Proteins placed by automatic annotation (unreviewed entries).

Member: geranylgeranylglycerol-phosphate geranylgeranyltransferase (EC 2.5.1.42). Genes: Metin_1268 (D5VTL5)
  sn-3-O-(geranylgeranyl)glycerol 1-phosphate + (2E,6E,10E)-geranylgeranyl diphosphate = 2,3-bis-O-(geranylgeranyl)-sn-glycerol 1-phosphate + diphosphate [RHEA:18109]
Member: phosphoglycerol geranylgeranyltransferase (EC 2.5.1.41). Genes: Metin_0740 (D5VS54)
  sn-glycerol 1-phosphate + (2E,6E,10E)-geranylgeranyl diphosphate = sn-3-O-(geranylgeranyl)glycerol 1-phosphate + diphosphate [RHEA:23404]
Member: CDP-2,3-bis-(O-geranylgeranyl)-sn-glycerol synthase (EC 2.7.7.67). Genes: carS (Metin_0009, D5VU70)
  2,3-bis-O-(geranylgeranyl)-sn-glycerol 1-phosphate + CTP + H(+) = CDP-2,3-bis-O-(geranylgeranyl)-sn-glycerol + diphosphate [RHEA:25690]
Member. Genes: Metin_0313 (D5VQY0)
  a 2,3-bis-O-phytanyl-sn-glycerol 1-phospholipid + 8 A = a 2,3-bis-O-(geranylgeranyl)-sn-glycerol 1-phospholipid + 8 AH2 [RHEA:64376]
  archaetidylserine + 8 AH2 = 2,3-bis-O-phytanyl-sn-glycero-3-phospho-L-serine + 8 A [RHEA:84215]
  CDP-2,3-bis-O-(geranylgeranyl)-sn-glycerol + 8 AH2 = CDP-2,3-bis-O-(phytanyl)-sn-glycerol + 8 A [RHEA:84207]
  2,3-bis-O-(phytanyl)-sn-glycerol 1-phosphate + 8 A = 2,3-bis-O-(geranylgeranyl)-sn-glycerol 1-phosphate + 8 AH2 [RHEA:64368]
